L-valine biosynthesis in Phytopseudomonas daroniae

Class: Amino-acid biosynthesis. Proteins placed by automatic annotation (unreviewed entries).

Sub-pathway: L-valine from pyruvate
Step 1 of 4: acetolactate synthase (EC 2.2.1.6). Genes: DNK06_12415 (A0A4Q9QLH7), DNK06_12420 (A0A4Q9QLP1)
  2 pyruvate + H(+) = (2S)-2-acetolactate + CO2 [RHEA:25249]
Step 2 of 4: ketol-acid reductoisomerase (NADP(+)) (EC 1.1.1.86); ketol-acid reductoisomerase [NAD(P)(+)] (EC 1.1.1.383). Genes: ilvC (DNK06_12430, A0A4Q9QLF3)
  (2R)-2,3-dihydroxy-3-methylbutanoate + NADP(+) = (2S)-2-acetolactate + NADPH + H(+) [RHEA:22068]
  (2R,3R)-2,3-dihydroxy-3-methylpentanoate + NADP(+) = (S)-2-ethyl-2-hydroxy-3-oxobutanoate + NADPH + H(+) [RHEA:13493]
Step 3 of 4: dihydroxy-acid dehydratase (EC 4.2.1.9). Genes: ilvD (DNK06_18245, A0A4Q9QI93)
  (2R,3R)-2,3-dihydroxy-3-methylpentanoate = (S)-3-methyl-2-oxopentanoate + H2O [RHEA:27694]
  (2R)-2,3-dihydroxy-3-methylbutanoate = 3-methyl-2-oxobutanoate + H2O [RHEA:24809]
Step 4 of 4: branched-chain-amino-acid transaminase (EC 2.6.1.42). Genes: DNK06_16550 (A0A4Q9QIM5)
  L-leucine + 2-oxoglutarate = 4-methyl-2-oxopentanoate + L-glutamate [RHEA:18321]
  L-valine + 2-oxoglutarate = 3-methyl-2-oxobutanoate + L-glutamate [RHEA:24813]
  L-isoleucine + 2-oxoglutarate = (S)-3-methyl-2-oxopentanoate + L-glutamate [RHEA:24801]
